# Smarcd1
Organism: Rattus norvegicus (translated from human by orthology)
Identifier: D3ZBS9

Regulation collected from pathway and interaction resources:
1. Chfr inhibits Smarcd1 [SIGNOR; PMID 22285184]
2. Signalling regulators without a cited paper, each acts on Smarcd1: A6J4J4 [SPIKE]
3. Binding partners, no direction known: A0A0G2JUH9 [HPRD, IntAct, SPIKE; PMID 16189514, 21988832, 31515488, 17145710]; A6JNT8 [HINT, IntAct, SPIKE, Wang; PMID 12917342, 15985610, 18303029, 32001526, 33961781, 34591612, 35271311, 35477757, 36496390, 17145710]; Actl6a [HINT, SPIKE; PMID 33961781, 34591612, 35271311, 17145710]; Ankrd49 [HuRI, IntAct; PMID 32296183]; Arid1a [HINT, SPIKE; PMID 11780067, 32001526, 33961781, 34591612, 35271311, 17145710]; Cdc5l [HINT, Lit-BM-17; PMID 20467437, 21988832]; Fez1 [HPRD, Lit-BM-17; PMID 16484223]; Fos [HPRD, SPIKE; PMID 11053448, 16189514]; Ldoc1 [HPRD, HuRI, IntAct, SPIKE; PMID 16189514, 31515488, 32296183]; Med4 [HuRI, IntAct; PMID 25416956, 32296183]; Relb [HINT, SPIKE; PMID 14743216, 33961781, 17145710]; Smarcc1 [HINT, IntAct, SPIKE, Wang; PMID 12917342, 18303029, 24421395, 24434208, 33961781, 34591612, 35271311]; Ushbp1 [HPRD, HuRI, IntAct, SPIKE; PMID 16189514, 32296183, 16713569]; Vps37b [HuRI, IntAct; PMID 21516116, 25416956, 32296183]; Wwp2 [HINT, HuRI, IntAct; PMID 33961781, 32296183]